Cell cycle organisation > cell cycle control > cyclin-dependent regulation > cyclin activities > cyclin (CYCL)
Triticum dicoccoides, MapMan bin assignment (PLAZA 5.0)

Identifier: 13.1.1.1.8
Parent bin: Cell cycle organisation > cell cycle control > cyclin-dependent regulation > cyclin activities

Genes assigned to this bin (2):
- LOC119318080 (cyclin-L1-1-like)
- TRIDC6BG058090
